Lipid IV(A) biosynthesis in Actibacterium atlanticum

Class: Glycolipid biosynthesis. Proteins placed by automatic annotation (unreviewed entries).

Sub-pathway: lipid IV(A) from (3R)-3-hydroxytetradecanoyl-[acyl-carrier-protein] and UDP-N-acetyl-alpha-D-glucosamine
Step 2 of 6: UDP-3-O-acyl-N-acetylglucosamine deacetylase (EC 3.5.1.108). Genes: lpxC (ATO10_00105, A0A058ZQJ4)
  a UDP-3-O-[(3R)-3-hydroxyacyl]-N-acetyl-alpha-D-glucosamine + H2O = a UDP-3-O-[(3R)-3-hydroxyacyl]-alpha-D-glucosamine + acetate [RHEA:67816]
Step 6 of 6: tetraacyldisaccharide 4'-kinase (EC 2.7.1.130). Genes: lpxK (ATO10_07812, A0A058ZKZ8)
  a lipid A disaccharide + ATP = a lipid IVA + ADP + H(+) [RHEA:67840]
